Organism: Pan paniscus
Source: Rat Genome Database Pathway Ontology annotations
Evidence codes: ISO sequence orthology

Genes annotated directly (3):
- HADHA (hydroxyacyl-CoA dehydrogenase trifunctional multienzyme complex subunit alpha): ISO from SMPDB; ISO PMID:1730633
- HADHB (hydroxyacyl-CoA dehydrogenase trifunctional multienzyme complex subunit beta): ISO from SMPDB; ISO PMID:1730633
- SCD (stearoyl-CoA desaturase): ISO PMID:12896875

Genes annotated directly: ISO from SMPDB (12):
- ACADSB (acyl-CoA dehydrogenase short/branched chain)
- CPT1A (carnitine palmitoyltransferase 1A)
- ACADS (acyl-CoA dehydrogenase short chain)
- ACAT1 (acetyl-CoA acetyltransferase 1)
- ACADL (acyl-CoA dehydrogenase long chain)
- CPT2 (carnitine palmitoyltransferase 2)
- ACADVL (acyl-CoA dehydrogenase very long chain)
- GCDH (glutaryl-CoA dehydrogenase)
- ACADM (acyl-CoA dehydrogenase medium chain)
- ACSL1 (acyl-CoA synthetase long chain family member 1)
- ECHS1 (enoyl-CoA hydratase, short chain 1)
- ACAA2 (acetyl-CoA acyltransferase 2)

Further genes annotated to more specific terms (83):
EPHX2 CYP4F3 ACSS2 LTA4H PEX14 CYP2U1 ALOX12B CRAT CYP2J2 ABCD1 PTGDS FADS2 ETFB LOC100971127 PTGES ACSL4 PEX11G ACSL5 ALOX5 PEX13 ACSS1 ALOX15 CBR1 MKNK1 ACSL3
FADS1 ELOVL4 AKR1C3 BDH1 CROT HACL1 ANXA1 HPGDS ACSL6 ALOX5AP ACAT2 ABCD2 AKR1B1 ACSS3 GGT1 MECR TBXAS1 GPX1 ETFA CYP2C8 HMGCS1 ETFDH ACSM3 AKR1A1 HMGCS2
ACACA CYP4A22 ALOX12 PTGES2 ACLY PLA2G4A LTC4S CYP2E1 VIM HMGCL PTGS2 ACSM4 PTGES3 CYP4A11 PPT1 CPT1B AACS SLC27A2 PTGS1 ALDH3A2 HADH SLC25A20 HSD17B10 ACAD9 CYP4F8
PHYH OXCT1 FASN PRXL2B CYP2B6 ELOVL5 LOC100972336 PTGIS

Pathway: fatty acid metabolic pathway
Those metabolic reactions involved in the synthesis, utilization and/or degradation of fatty acids - any long-chain monobasic organic acid.
Identifier: PW:0000058
Parent terms: is a lipid metabolic pathway
Child terms with annotated genes: fatty acid biosynthetic pathway (10); ketone bodies metabolic pathway (8); arachidonic acid metabolic pathway (38); linoleic acid metabolic pathway (5); fatty acid degradation pathway (41); alpha-linolenic acid metabolic pathway (4)
